MapMan bin: Protein homeostasis > ubiquitin-proteasome system > 26S proteasome > 20S core particle > beta-type components > component beta type-3
Species: Daucus carota
Database: MapMan bin assignment (PLAZA 5.0)
Identifier: 19.2.5.1.2.3
Parent bin: Protein homeostasis > ubiquitin-proteasome system > 26S proteasome > 20S core particle > beta-type components

Genes assigned to this bin (1):
- DCAR_003564
